Gluconeogenesis in Bifidobacterium dolichotidis

Class: Carbohydrate biosynthesis. Proteins placed by automatic annotation (unreviewed entries).

Member: glucose-6-phosphate isomerase (EC 5.3.1.9). Genes: pgi (D2E26_1129, A0A430FQI0)
  alpha-D-glucose 6-phosphate = beta-D-fructose 6-phosphate [RHEA:11816]
Member: triose-phosphate isomerase (EC 5.3.1.1). Genes: tpiA (D2E26_0584, A0A430FT43)
  D-glyceraldehyde 3-phosphate = dihydroxyacetone phosphate [RHEA:18585]
